Organism: Rattus norvegicus (translated from human by orthology)
Evidence: text mining, prediction, high-throughput screens or automatic expansion of pathway diagrams; not curated as such by hand

Text-mined or predicted regulation:
1. E2f4 regulates transcription of [this gene product] [HTRIdb, PAZAR, DoRothEA confidence D; PMID 17531812]
2. Transcription factors without a cited paper, each regulates transcription of [this gene product]: A0A8I5ZMQ8, Ets1, Fos, Hnf4a, Runx1 [PAZAR, DoRothEA confidence D]; Foxj2 [ReMap, DoRothEA confidence D]

Target: Mns1
Identifier: Q6AXQ8
Protein name: Meiosis-specific nuclear structural protein 1